Thymidylate biosynthesis in Hujiaoplasma nucleasis zrk29

Genome GCF_013745115.1 (Mycoplasmota); 4 of 7 orthologous groups present.

- NrdD, Anaerobic ribonucleoside-triphosphate reductase (COG1328; EC 1.1.98.6): HF295_RS04750 (WP_312031038.1, 728 aa)
- Dut, dUTP pyrophosphatase (dUTPase) (COG0756; EC 3.6.1.23): HF295_RS05000 (WP_312031080.1, 148 aa)
- ThyA, Thymidylate synthase (COG0207; EC 2.1.1.45): HF295_RS01745 (WP_312032129.1, 288 aa)
- Tmk, Thymidylate kinase (COG0125; EC 2.7.4.9): HF295_RS05415 (WP_312031162.1, 213 aa)
Not found in this genome: Dcd (COG0717), Dut2 (COG4508), ThyX (COG1351)
